Pathway: Ubiquinone and other terpenoid-quinone biosynthesis - Nocardioides bizhenqiangii
KEGG pathway nbi00130
Organism: Nocardioides bizhenqiangii (Prokaryotes > Bacteria > Actinomycetota > Nocardioides)
Genes are placed on KEGG's reference pathway by orthology. The organism may not use every step.
Only part of this genome's gene assignments is listed here.
Class: Metabolism > Metabolism of cofactors and vitamins

Menaquinone biosynthesis, chorismate (+ polyprenyl-PP) => menaquinol (module M00116, partly present)
(1) Chorismate <=> Isochorismate (R01717, EC 5.4.4.2). Catalysed by isochorismate synthase: SHK19_04295.
(2) Isochorismate => 2-Succinyl-5-enolpyruvyl-6-hydroxy-3-cyclohexene-1-carboxylate. Isochorismate + 2-Oxoglutarate <=> 2-Succinyl-5-enolpyruvyl-6-hydroxy-3-cyclohexene-1-carboxylate + CO2 (R08165, EC 2.2.1.9). Catalysed by 2-succinyl-5-enolpyruvyl-6-hydroxy-3-cyclohexene-1-carboxylate synthase: menD (SHK19_01840).
(3) 2-Succinyl-5-enolpyruvyl-6-hydroxy-3-cyclohexene-1-carboxylate => (1R,6R)-6-Hydroxy-2-succinylcyclohexa-2,4-diene-1-carboxylate. Reaction R08166.
(4) (1R,6R)-6-Hydroxy-2-succinylcyclohexa-2,4-diene-1-carboxylate => 2-Succinylbenzoate. 2-Succinylbenzoate + H2O <=> (1R,6R)-6-Hydroxy-2-succinylcyclohexa-2,4-diene-1-carboxylate (R04031, EC 4.2.1.113). Catalysed by o-succinylbenzoate synthase: SHK19_01835.
(5) 2-Succinylbenzoate => 2-Succinylbenzoyl-CoA. ATP + 2-Succinylbenzoate + CoA <=> AMP + Diphosphate + 2-Succinylbenzoyl-CoA (R04030, EC 6.2.1.26). Catalysed by o-succinylbenzoate---CoA ligase: SHK19_01830.
(6) 2-Succinylbenzoyl-CoA <=> 1,4-Dihydroxy-2-naphthoyl-CoA. 2-Succinylbenzoyl-CoA <=> 1,4-Dihydroxy-2-naphthoyl-CoA + H2O (R07263, EC 4.1.3.36). Catalysed by naphthoate synthase: SHK19_20410.
(7) 1,4-Dihydroxy-2-naphthoyl-CoA => 1,4-Dihydroxy-2-naphthoate. Reaction R07262.
(8) 1,4-Dihydroxy-2-naphthoate + all-trans-Polyprenyl diphosphate => Demethylmenaquinol. all-trans-Polyprenyl diphosphate + 1,4-Dihydroxy-2-naphthoate <=> Demethylmenaquinol + Diphosphate + CO2 (R10757, EC 2.5.1.74). Catalysed by 1,4-dihydroxy-2-naphthoate polyprenyltransferase: SHK19_01815.
(9) Demethylmenaquinol => Menaquinol. Demethylmenaquinol + S-Adenosyl-L-methionine <=> Menaquinol + S-Adenosyl-L-homocysteine (R09736, EC 2.1.1.163). Catalysed by demethylmenaquinone methyltransferase / 2-methoxy-6-polyprenyl-1,4-benzoquinol methylase: SHK19_01905.

Further reactions
- 2-Methoxy-6-all-trans-polyprenyl-1,4-benzoquinol => 5-Methoxy-2-methyl-3-(all-trans-polyprenyl)benzene-1,4-diol. S-Adenosyl-L-methionine + 2-Methoxy-6-all-trans-polyprenyl-1,4-benzoquinol <=> S-Adenosyl-L-homocysteine + 5-Methoxy-2-methyl-3-(all-trans-polyprenyl)benzene-1,4-diol (R09737, EC 2.1.1.201). Catalysed by demethylmenaquinone methyltransferase / 2-methoxy-6-polyprenyl-1,4-benzoquinol methylase: SHK19_01905.
- 6-Amino-6-deoxyfutalosine => Futalosine. 6-Amino-6-deoxyfutalosine + H2O <=> Futalosine + Ammonia (R10695, EC 3.5.4.40). Catalysed by aminodeoxyfutalosine deaminase: SHK19_05835.
- Phylloquinone => Phylloquinol. Phylloquinone + NADH + H+ <=> Phylloquinol + NAD+ (R03816, EC 1.6.5.2). Catalysed by NAD(P)H dehydrogenase (quinone): SHK19_01875, SHK19_03235.
- Menaquinone => Menaquinol. Menaquinone + H+ + NADH <=> Menaquinol + NAD+ (R02964, EC 1.6.5.2). Catalysed by NAD(P)H dehydrogenase (quinone): SHK19_01875, SHK19_03235.
- 3-(4-Hydroxyphenyl)pyruvate => Homogentisate. 3-(4-Hydroxyphenyl)pyruvate + Oxygen <=> Homogentisate + CO2 (R02521, EC 1.13.11.27). Catalysed by 4-hydroxyphenylpyruvate dioxygenase: hppD (SHK19_21635).
- 2-Polyprenyl-6-methoxy-1,4-benzoquinone + S-Adenosyl-L-methionine <=> 2-Polyprenyl-3-methyl-6-methoxy-1,4-benzoquinone + S-Adenosyl-L-homocysteine (R08774). Catalysed by demethylmenaquinone methyltransferase / 2-methoxy-6-polyprenyl-1,4-benzoquinol methylase: SHK19_01905.
